Organism: Acidothermus cellulolyticus 11B. Proteins placed by automatic annotation (unreviewed entries).

Sub-pathway: NAD(+) from deamido-NAD(+) (L-Gln route)
Step 1 of 1: NAD(+) synthase (glutamine-hydrolyzing) (EC 6.3.5.1). Genes: nadE (Acel_0918, A0LTD1)
  deamido-NAD(+) + L-glutamine + ATP + H2O = L-glutamate + AMP + diphosphate + NAD(+) + H(+) [RHEA:24384]

Sub-pathway: iminoaspartate from L-aspartate (oxidase route)
Step 1 of 1: L-aspartate oxidase (EC 1.4.3.16). Genes: Acel_0213 (A0LRC7)
  L-aspartate + O2 = iminosuccinate + H2O2 [RHEA:25876]

Sub-pathway: nicotinate D-ribonucleotide from nicotinate
Step 1 of 1: nicotinate phosphoribosyltransferase (EC 6.3.4.21). Genes: Acel_1692 (A0LVK4)
  5-phospho-alpha-D-ribose 1-diphosphate + nicotinate + ATP + H2O = nicotinate beta-D-ribonucleotide + ADP + phosphate + diphosphate [RHEA:36163]

Sub-pathway: quinolinate from iminoaspartate
Step 1 of 1: quinolinate synthase (EC 2.5.1.72). Genes: nadA (Acel_1145, A0LU07)
  iminosuccinate + dihydroxyacetone phosphate = quinolinate + phosphate + 2 H2O + H(+) [RHEA:25888]

Sub-pathway: nicotinate D-ribonucleotide from quinolinate
Step 1 of 1: nicotinate-nucleotide diphosphorylase (carboxylating) (EC 2.4.2.19). Genes: Acel_0214 (A0LRC8)
  nicotinate beta-D-ribonucleotide + CO2 + diphosphate = quinolinate + 5-phospho-alpha-D-ribose 1-diphosphate + 2 H(+) [RHEA:12733]

Pathway: NAD(+) biosynthesis (cofactor biosynthesis) in Acidothermus cellulolyticus 11B.
